# Protein biosynthesis > ribosome biogenesis > small ribosomal subunit (SSU) > SSU processome > pre-40S ribosomal subunit nuclear assembly > UtpC module

Organism: Triticum turgidum
Source: MapMan bin assignment (PLAZA 5.0)

Protein biosynthesis > ribosome biogenesis > small ribosomal subunit (SSU) > SSU processome > pre-40S ribosomal subunit nuclear assembly > UtpC module > assembly factor (UTP22) (2):
TRITD5Bv1G075080, TRITD5Av1G090790

Protein biosynthesis > ribosome biogenesis > small ribosomal subunit (SSU) > SSU processome > pre-40S ribosomal subunit nuclear assembly > UtpC module > assembly factor (RRP7) (2):
TRITD6Bv1G170910, TRITD6Av1G181430

Identifier: 17.1.3.2.1.4
Parent bin: Protein biosynthesis > ribosome biogenesis > small ribosomal subunit (SSU) > SSU processome > pre-40S ribosomal subunit nuclear assembly
Child terms with annotated genes: Protein biosynthesis > ribosome biogenesis > small ribosomal subunit (SSU) > SSU processome > pre-40S ribosomal subunit nuclear assembly > UtpC module > assembly factor (UTP22) (2); Protein biosynthesis > ribosome biogenesis > small ribosomal subunit (SSU) > SSU processome > pre-40S ribosomal subunit nuclear assembly > UtpC module > assembly factor (RRP7) (2)
